Adrenoceptors

Organism: Gallus gallus
Source: Reactome R-GGA-390696

Inferred computationally, by protein orthology, from the curated human pathway; names of forms and residue numbers follow that pathway's proteins.

Parent pathway: Amine ligand-binding receptors

References, PMID: 7938162

Steps, following the curated links (steps without a link are placed after those that make their inputs):

Step 1. α1-agonists bind ADRA1A,B,D
ADRA1A,B,D [plasma membrane] + α1-agonists [extracellular region] -> α1-agonists:ADRA1A,B,D [plasma membrane]
Where:
  ADRA1A,B,D = any of ADRA1A, ADRA1B, ADRA1D
  α1-agonists = any of A61603, NS-49, methoxamine, oxymetazoline, phenylephrine, dabuzalgron
  A61603 = A61603 [Guide to Pharmacology:480]
  NS-49 = NS-49 [Guide to Pharmacology:481]
  methoxamine = methoxamine [Guide to Pharmacology:483]
  oxymetazoline = oxymetazoline [Guide to Pharmacology:124]
  phenylephrine = phenylephrine [Guide to Pharmacology:485]
  dabuzalgron = dabuzalgron [Guide to Pharmacology:3469]
  α1-agonists:ADRA1A,B,D = complex of ADRA1A,B,D, α1-agonists
References, PMID: 17052695, 26267590, 19919991, 3950497, 24024968, 7507588, 25198173, 12808484, 10433504, 19761933, 8564227, 21118696, 7661519, 3057328
Next: step 2

Step 2. ADRA1A,B,D bind ADR,NAd
ADRA1A,B,D [plasma membrane] + ADR, NAd [extracellular region] -> ADRA1A,B,D:ADR,NAd [plasma membrane]
Activators (+): α1-agonists:ADRA1A,B,D [plasma membrane]
Inhibitors (-): α1-antagonists:ADRA1A,B,D [plasma membrane]
Where:
  ADR, NAd = any of ADR, NAd
  ADR = (R)-adrenaline(1+)
  NAd = (R)-noradrenaline(1+)
  ADRA1A,B,D:ADR,NAd = complex of ADRA1A,B,D, ADR, NAd
  α1-antagonists:ADRA1A,B,D = complex of ADRA1A,B,D, α1-antagonists
  α1-antagonists = any of prazosin, doxazosin, terazosin
  prazosin = prazosin [Guide to Pharmacology:503]
  doxazosin = doxazosin [Guide to Pharmacology:7170]
  terazosin = terazosin [Guide to Pharmacology:7302]
References, PMID: 7746284, 1328250, 8396931
Leads on, in another pathway, to: Liganded G12/13-activating GPCRs bind inactive heterotrimeric G-protein G12/13 (in G alpha (12/13) signalling events); Liganded Gq-activating GPCRs bind inactive heterotrimeric Gq (in G alpha (q) signalling events)

Step 3. β3-agonists bind ADRB3
ADRB3 [plasma membrane] + β3-agonists [extracellular region] -> β3-agonists:ADBR3 [plasma membrane]
Where:
  β3-agonists = any of mirabegron, solabegron, vibegron
  mirabegron = mirabegron [Guide to Pharmacology:7445]
  solabegron = solabegron [Guide to Pharmacology:9512]
  vibegron = vibegron [Guide to Pharmacology:10100]
  β3-agonists:ADBR3 = complex of ADRB3, β3-agonists
References, PMID: 24890609, 22384458, 23148172, 27965369, 29366513, 16480771, 23458471, 26709102, 19786030, 23692526, 29752752
Next: step 4

Step 4. ADRB3 bind ADR,NAd
ADR, NAd [extracellular region] + ADRB3 [plasma membrane] -> ADRB3:ADR,NAd [plasma membrane]
Activators (+): β3-agonists:ADBR3 [plasma membrane]
Inhibitors (-): ADRB1,2,3:β-blockers [plasma membrane]
Where:
  ADRB3:ADR,NAd = complex of ADR, NAd, ADRB3
  ADRB1,2,3:β-blockers = complex of β-blockers, ADRB1,2,3
  β-blockers = any of carvedilol, metoprolol, propranolol, acebutolol, atenolol, betaxolol, bupranolol, esmolol, labetalol, levobetaxolol, levobunolol, nadolol, nebivolol, sotalol, pindolol, cicloprolol, practolol
  carvedilol = carvedilol [Guide to Pharmacology:551]
  metoprolol = metoprolol [Guide to Pharmacology:553]
  propranolol = propranolol [Guide to Pharmacology:564]
  acebutolol = acebutolol [Guide to Pharmacology:7107]
  atenolol = atenolol [Guide to Pharmacology:548]
  betaxolol = betaxolol [Guide to Pharmacology:549]
  bupranolol = bupranolol [Guide to Pharmacology:550]
  esmolol = esmolol [Guide to Pharmacology:7178]
  labetalol = labetalol [Guide to Pharmacology:7207]
  levobetaxolol = levobetaxolol [Guide to Pharmacology:8035]
  levobunolol = levobunolol [Guide to Pharmacology:570]
  nadolol = nadolol [Guide to Pharmacology:554]
  nebivolol = nebivolol [Guide to Pharmacology:7246]
  sotalol = sotalol [Guide to Pharmacology:7297]
  pindolol = pindolol [Guide to Pharmacology:91]
  cicloprolol = cicloprolol [Guide to Pharmacology:552]
  practolol = practolol [Guide to Pharmacology:555]
  ADRB1,2,3 = any of ADRB1, ADRB2, ADRB3
References, PMID: 3025863, 12106601, 2570461, 2825170, 25589262

Step 5. β1,2-agonists bind ADRB1,2
ADRB1,2 [plasma membrane] + β1,2-agonists [extracellular region] -> β1,2-agonists:ADBR1,2 [plasma membrane]
Where:
  ADRB1,2 = any of ADRB1, ADRB2
  β1,2-agonists = any of arformoterol, dobutamine, indacaterol, isoprenaline, abediterol
  arformoterol = arformoterol [Guide to Pharmacology:7479]
  dobutamine = dobutamine [Guide to Pharmacology:535]
  indacaterol = indacaterol [Guide to Pharmacology:7455]
  isoprenaline = isoprenaline [Guide to Pharmacology:536]
  abediterol = abediterol [Guide to Pharmacology:9326]
  β1,2-agonists:ADBR1,2 = complex of ADRB1,2, β1,2-agonists
References, PMID: 11794169, 17251236, 10531390, 29340539, 18768573, 27439370, 22588259, 28971615, 12428542, 24641588
Next: step 6, step 8

Step 6. ADRB2 bind ADR,NAd
ADR, NAd [extracellular region] + ADRB2 [plasma membrane] -> ADRB2:ADR,NAd [plasma membrane]
Activators (+): β1,2-agonists:ADBR1,2 [plasma membrane]
Inhibitors (-): ADRB1,2,3:β-blockers [plasma membrane]
Where:
  ADRB2:ADR,NAd = complex of ADR, NAd, ADRB2
References, PMID: 3025863, 12106601, 2570461, 2825170, 25589262

Step 7. β1-agonists bind ADRB1
ADRB1 [plasma membrane] + β1-agonists [extracellular region] -> β1-agonists:ADBR1 [plasma membrane]
Where:
  β1-agonists = any of denopamine, prenalterol, xamoterol
  denopamine = denopamine [Guide to Pharmacology:534]
  prenalterol = prenalterol [Guide to Pharmacology:537]
  xamoterol = xamoterol [Guide to Pharmacology:538]
  β1-agonists:ADBR1 = complex of ADRB1, β1-agonists
References, PMID: 2572251, 10531390, 7902433, 6653650, 2859252
Next: step 8

Step 8. ADRB1 bind ADR,NAd
ADR, NAd [extracellular region] + ADRB1 [plasma membrane] -> ADRB1:ADR,NAd [plasma membrane]
Activators (+): β1,2-agonists:ADBR1,2 [plasma membrane] | β1-agonists:ADBR1 [plasma membrane]
Inhibitors (-): ADRB1,2,3:β-blockers [plasma membrane]
Where:
  ADRB1:ADR,NAd = complex of ADR, NAd, ADRB1
References, PMID: 3025863, 12106601, 2570461, 2825170, 25589262
Leads on, in another pathway, to: GRKs bind ADRB2:Catecholamine (in G alpha (s) signalling events)

Step 9. β-blockers bind ADRB1,2,3
β-blockers [extracellular region] + ADRB1,2,3 [plasma membrane] -> ADRB1,2,3:β-blockers [plasma membrane]
References, PMID: 4956181, 10443129, 3993535, 15184840, 6133267, 20871122, 18505576, 3756977, 15655528, 28400472, 240481, 2202853, 10047618, 2565296, 6143849, 1681809, 12795776, 2859780, 2202584, 14132613, 15587108, 2688391, 10376614, 17661735, 19668496, 9373479, 1347258, 6310529

Step 10. α1-antagonists bind ADRA1A,B,D
ADRA1A,B,D [plasma membrane] + α1-antagonists [extracellular region] -> α1-antagonists:ADRA1A,B,D [plasma membrane]
References, PMID: 1980236, 2939870, 1096120, 28755207, 10566569, 1105489, 10732660, 7520053, 11799347, 8607227, 26245042, 7923316, 7571220

Step 11. ADRA2A,B,C bind ADR,NAd
ADR, NAd [extracellular region] + ADRA2A,B,C [plasma membrane] -> ADRA2A,B,C:ADR,NAd [plasma membrane]
Where:
  ADRA2A,B,C = any of ADRA2A, ADRA2B, ADRA2C
  ADRA2A,B,C:ADR,NAd = complex of ADR, NAd, ADRA2A,B,C
References, PMID: 2823383, 8396931, 2172775
Leads on, in another pathway, to: Liganded Gz-activating GPCRs bind inactive heterotrimeric G-protein Gz (in G alpha (z) signalling events)

Step 12. α2-agonists bind ADRA2A,B,C
α2-agonists [extracellular region] + ADRA2A,B,C [plasma membrane] -> α2-agonists:ADRA2A,B,C [plasma membrane]
Where:
  α2-agonists = any of apraclonidine, brimonidine, clonidine, dexmedetomidine, guanabenz, guanfacine
  apraclonidine = apraclonidine [Guide to Pharmacology:7117]
  brimonidine = brimonidine [Guide to Pharmacology:520]
  clonidine = clonidine [Guide to Pharmacology:516]
  dexmedetomidine = dexmedetomidine [Guide to Pharmacology:521]
  guanabenz = guanabenz [Guide to Pharmacology:5443]
  guanfacine = guanfacine [Guide to Pharmacology:522]
  α2-agonists:ADRA2A,B,C = complex of α2-agonists, ADRA2A,B,C
References, PMID: 21384091, 10321720, 25750484, 28017248, 6994778, 3281788, 18167175, 3863531, 7037502, 28526145, 28431598, 10482088, 15338124, 25768246, 29680880, 28500634, 3519177, 29944175, 8025531, 6148891, 27254403, 29958125, 9605427, 28915286, 6104975, 30238227, 20331927, 28125624, 10215710

Genes (9): ADRA1A, ADRA1B, ADRA1D, ADRA2A, ADRA2B, ADRA2C, ADRB1, ADRB2, ADRB3